Bacillus amyloliquefaciens Bam1
===============================

Carbohydrate-active enzymes of this genome, by CAZy family (locus or protein name [GenBank protein]).
Taxonomy ID: 1390
Lineage: cellular organisms; Bacteria; Bacillati; Bacillota; Bacilli; Caryophanales; Bacillaceae; Bacillus; Bacillus subtilis group; group; Bacillus amyloliquefaciens
Glycoside Hydrolases (GH) in 46 proteins; GlycosylTransferases (GT) in 39 proteins; Polysaccharide Lyases (PL) in 3 proteins; Carbohydrate Esterases (CE) in 9 proteins; Auxiliary Activitys (AA) in 1 proteins; Carbohydrate-Binding Modules (CBM) in 18 proteins

GH1 (5): K7I17_06340 (LacG) [QZY24090.1]; K7I17_01725 [QZY23252.1]; K7I17_09920 (BglA) [QZY21084.1]; K7I17_19295 [QZY22784.1]; K7I17_19520 (AscB) [QZY22827.1]
GH3 (1): K7I17_01055 [QZY23136.1]
GH4 (3): K7I17_03970 (GlvA) [QZY23661.1]; K7I17_19225 (LicH) [QZY22770.1]; K7I17_14600 (MelA) [QZY21936.1]
GH11 (2): K7I17_08965 (XynA) [QZY24591.1]; K7I17_09000 [QZY24598.1]
GH13 (4): K7I17_03735 (TreC) [QZY23616.1]; K7I17_08045 (AmyS) [QZY24414.1]; K7I17_01490 [QZY23210.1]; K7I17_15370 [QZY22055.1]
GH16 (1): K7I17_19445 [QZY22813.1]
GH23 (2): K7I17_09680 [QZY24726.1]; K7I17_05650 [QZY23959.1]
GH26 (2): K7I17_02530 [QZY23397.1]; K7I17_19310 [QZY22787.1]
GH30 (2): K7I17_09345 [QZY24663.1]; K7I17_09915 [QZY21083.1]
GH32 (3): K7I17_20150 [QZY22937.1]; K7I17_17315 [QZY22415.1]; K7I17_18970 [QZY22725.1]
GH43 (2): K7I17_13980 [QZY21818.1]; K7I17_19565 [QZY22835.1]
GH43+CBM6 (1): K7I17_09350 [QZY24819.1]
GH43+CBM91 (1): K7I17_08980 (XynB) [QZY24594.1]
GH46 (1): K7I17_16300 (CsN) [QZY22226.1]
GH51 (2): K7I17_13935 [QZY21810.1]; K7I17_13830 [QZY21792.1]
GH53 (1): K7I17_06325 [QZY24087.1]
GH68 (1): K7I17_20145 [QZY22936.1]
GH73 (3): K7I17_17870 [QZY22519.1]; K7I17_15050 [QZY21998.1]; K7I17_15880 [QZY22150.1]
GH126 (1): K7I17_02160 [QZY23337.1]
GH171 (1): K7I17_01050 [QZY23135.1]
GHnc (5): K7I17_06085 [QZY24043.1]; K7I17_03985 [QZY23664.1]; K7I17_06630 [QZY24142.1]; K7I17_11120 [QZY21299.1]; K7I17_15160 [QZY22018.1]
GT1 (3): K7I17_06400 [QZY24101.1]; K7I17_02810 [QZY23451.1]; K7I17_09830 [QZY21067.1]
GT2 (13): K7I17_06740 [QZY24162.1]; K7I17_04130 [QZY23690.1]; K7I17_06875 [QZY24188.1]; K7I17_03540 [QZY23582.1]; K7I17_03505 [QZY23576.1]; K7I17_17210 [QZY22397.1]; K7I17_17195 [QZY22394.1]; K7I17_10045 [QZY21107.1]; K7I17_18955 [QZY22722.1]; K7I17_17770 [QZY22500.1]; K7I17_17185 [QZY22392.1]; K7I17_17900 [QZY22524.1]; K7I17_18925 [QZY22717.1]
GT4 (7): K7I17_20090 [QZY22925.1]; K7I17_20075 [QZY24944.1]; K7I17_17790 [QZY22504.1]; K7I17_11395 (BshA) [QZY21347.1]; K7I17_17765 [QZY22499.1]; K7I17_17215 [QZY22398.1]; K7I17_17205 [QZY22396.1]
GT8 (1): K7I17_19180 [QZY22762.1]
GT26 (1): K7I17_17860 [QZY22517.1]
GT28 (2): K7I17_07850 (MurG) [QZY24376.1]; K7I17_10210 [QZY21138.1]
GT51 (4): K7I17_05000 [QZY23837.1]; K7I17_11325 [QZY21333.1]; K7I17_15480 [QZY22076.1]; K7I17_18685 [QZY22675.1]
GT119 (4): K7I17_19025 [QZY22736.1]; K7I17_07845 (SpovE) [QZY24375.1]; K7I17_18250 (FtsW) [QZY22589.1]; K7I17_07665 [QZY24341.1]
GT122 (1): K7I17_17200 [QZY22395.1]
GTnc (3): K7I17_03500 [QZY23575.1]; K7I17_03510 [QZY24770.1]; K7I17_18895 [QZY22712.1]
PL1 (2): K7I17_03585 [QZY23590.1]; K7I17_19505 [QZY22825.1]
PL9 (1): K7I17_17615 [QZY22470.1]
CE4 (5): K7I17_04770 [QZY23793.1]; K7I17_08580 [QZY24518.1]; K7I17_03845 (PdaA) [QZY23637.1]; K7I17_00935 (PdaB) [QZY23127.1]; K7I17_13035 [QZY21648.1]
CE7 (1): K7I17_01650 (CaH) [QZY23240.1]
CE9 (1): K7I17_17510 (NagA) [QZY22451.1]
CE14 (1): K7I17_11400 (Bshb1) [QZY21348.1]
CEnc (1): K7I17_13065 [QZY21653.1]
AA10 (1): K7I17_09100 [QZY24617.1]
CBM50 (10): K7I17_07285 [QZY24806.1]; K7I17_06635 [QZY24143.1]; K7I17_06700 [QZY24154.1]; K7I17_06500 [QZY24119.1]; K7I17_02200 [QZY23344.1]; K7I17_06090 [QZY24044.1]; K7I17_15845 [QZY22143.1]; K7I17_11670 [QZY21401.1]; K7I17_13490 (SafA) [QZY21730.1]; K7I17_13630 [QZY21756.1]
CBM50+CBM50 (2): K7I17_09710 [QZY24731.1]; K7I17_04665 [QZY23773.1]
CBM50+CBM50+CBM50+CBM50 (1): K7I17_09825 [QZY21066.1]
CBM50+CBM50+CBM50+CBM50+CBM50 (1): K7I17_04640 [QZY23768.1]
CBM50+CBM50+GH18 (2): K7I17_06930 [QZY24198.1]; K7I17_00115 [QZY24735.1]